Malonyl-CoA biosynthesis in Salegentibacter flavus

Class: Lipid metabolism. Proteins placed by automatic annotation (unreviewed entries).

Sub-pathway: malonyl-CoA from acetyl-CoA
Step 1 of 1: biotin carboxylase (EC 6.3.4.14). Genes: SAMN05660413_02142 (A0A1I5B0J3)
  N(6)-biotinyl-L-lysyl-[protein] + hydrogencarbonate + ATP = N(6)-carboxybiotinyl-L-lysyl-[protein] + ADP + phosphate + H(+) [RHEA:13501]
Step 1 of 1: acetyl-CoA carboxytransferase (EC 2.1.3.15). Genes: accD (SAMN05660413_00960, A0A1I4YUL4), accA (SAMN05660413_03152, A0A1I5D319)
  N(6)-carboxybiotinyl-L-lysyl-[protein] + acetyl-CoA = N(6)-biotinyl-L-lysyl-[protein] + malonyl-CoA [RHEA:54728]

Not placed at a step:
Other members. Genes: SAMN05660413_02499 (A0A1I5BQB1)
